Organism: Kalanchoe marnieriana
Source: PlantRegMap (part 1 of 2)
Method: promoter scan with the factor's binding motif, no further support

Genes with the motif in their promoter (3596):
Kalax.0782s0010, Kalax.0086s0069, Kalax.0644s0011, Kalax.0046s0099, Kalax.0684s0010, Kalax.0802s0010, Kalax.0020s0157, Kalax.0106s0042, Kalax.0080s0042, Kalax.0248s0048, Kalax.0425s0028, Kalax.1523s0002, Kalax.0432s0025, Kalax.0521s0020, Kalax.0403s0036, Kalax.0179s0063, Kalax.0100s0074, Kalax.0138s0042, Kalax.0033s0083, Kalax.0558s0023, Kalax.0397s0023, Kalax.0434s0027, Kalax.0006s0273, Kalax.0953s0011, Kalax.0300s0034,
Kalax.0518s0024, Kalax.0020s0119, Kalax.0894s0005, Kalax.1192s0001, Kalax.0435s0029, Kalax.0177s0011, Kalax.0060s0011, Kalax.0356s0022, Kalax.0397s0002, Kalax.0535s0029, Kalax.0386s0013, Kalax.0195s0002, Kalax.0294s0021, Kalax.0579s0026, Kalax.0060s0025, Kalax.0147s0059, Kalax.0004s0327, Kalax.0311s0004, Kalax.0006s0162, Kalax.0097s0047, Kalax.0162s0104, Kalax.0037s0141, Kalax.0634s0007, Kalax.0588s0004, Kalax.0009s0079,
Kalax.0163s0031, Kalax.1496s0004, Kalax.0392s0017, Kalax.0010s0126, Kalax.0116s0007, Kalax.0610s0031, Kalax.0405s0019, Kalax.0051s0093, Kalax.0002s0324, Kalax.0659s0012, Kalax.0074s0046, Kalax.1430s0001, Kalax.0285s0030, Kalax.0178s0080, Kalax.0342s0024, Kalax.0284s0047, Kalax.0058s0046, Kalax.0323s0011, Kalax.0376s0017, Kalax.0028s0109, Kalax.0765s0016, Kalax.0107s0030, Kalax.0228s0008, Kalax.0854s0021, Kalax.0270s0024,
Kalax.0591s0016, Kalax.0043s0055, Kalax.0452s0023, Kalax.1182s0004, Kalax.0005s0156, Kalax.0030s0139, Kalax.0029s0016, Kalax.0358s0013, Kalax.1764s0001, Kalax.0457s0020, Kalax.0122s0025, Kalax.0086s0077, Kalax.1097s0003, Kalax.0442s0048, Kalax.0297s0052, Kalax.0540s0003, Kalax.0050s0111, Kalax.0232s0058, Kalax.0163s0012, Kalax.0076s0019, Kalax.0036s0147, Kalax.0012s0116, Kalax.1176s0004, Kalax.0079s0035, Kalax.0865s0005,
Kalax.0905s0018, Kalax.0114s0098, Kalax.0004s0173, Kalax.0467s0021, Kalax.0284s0014, Kalax.0950s0008, Kalax.1134s0001, Kalax.0273s0055, Kalax.0544s0008, Kalax.1457s0008, Kalax.0480s0011, Kalax.0683s0012, Kalax.0022s0209, Kalax.0093s0079, Kalax.1263s0005, Kalax.0042s0077, Kalax.0037s0011, Kalax.0197s0005, Kalax.0816s0003, Kalax.0005s0105, Kalax.0290s0018, Kalax.0169s0040, Kalax.0542s0015, Kalax.0049s0062, Kalax.0061s0116,
Kalax.0815s0001, Kalax.0028s0183, Kalax.0017s0167, Kalax.1935s0002, Kalax.0544s0019, Kalax.0451s0049, Kalax.0131s0032, Kalax.0163s0043, Kalax.0066s0022, Kalax.0142s0060, Kalax.0636s0028, Kalax.1118s0013, Kalax.0152s0001, Kalax.0010s0186, Kalax.0203s0031, Kalax.0040s0080, Kalax.0135s0044, Kalax.0704s0023, Kalax.0297s0040, Kalax.0112s0007, Kalax.0063s0052, Kalax.0080s0016, Kalax.0305s0043, Kalax.0742s0013, Kalax.0130s0069,
Kalax.0123s0035, Kalax.0098s0011, Kalax.0797s0006, Kalax.0262s0048, Kalax.0030s0148, Kalax.0028s0175, Kalax.0092s0034, Kalax.0886s0006, Kalax.1319s0008, Kalax.0152s0072, Kalax.0117s0106, Kalax.1180s0007, Kalax.1222s0002, Kalax.0588s0008, Kalax.0422s0031, Kalax.0001s0126, Kalax.0031s0012, Kalax.0216s0060, Kalax.0007s0038, Kalax.0478s0009, Kalax.0641s0004, Kalax.0016s0002, Kalax.0279s0001, Kalax.0793s0010, Kalax.0149s0023,
Kalax.0200s0024, Kalax.0722s0019, Kalax.0180s0045, Kalax.0643s0026, Kalax.0343s0026, Kalax.0939s0008, Kalax.0426s0036, Kalax.0092s0033, Kalax.0510s0015, Kalax.0262s0055, Kalax.0272s0018, Kalax.0073s0001, Kalax.0332s0031, Kalax.1465s0001, Kalax.0005s0052, Kalax.0493s0041, Kalax.0516s0021, Kalax.0046s0039, Kalax.0191s0011, Kalax.0002s0289, Kalax.0061s0149, Kalax.0020s0087, Kalax.0057s0006, Kalax.0565s0008, Kalax.0267s0024,
Kalax.0622s0012, Kalax.0232s0010, Kalax.0107s0020, Kalax.0588s0022, Kalax.1337s0002, Kalax.1281s0004, Kalax.0429s0021, Kalax.0128s0028, Kalax.0398s0007, Kalax.1924s0001, Kalax.0670s0023, Kalax.0196s0012, Kalax.0415s0007, Kalax.0132s0051, Kalax.0379s0032, Kalax.0109s0009, Kalax.0286s0022, Kalax.0404s0015, Kalax.0027s0147, Kalax.0267s0063, Kalax.0128s0068, Kalax.0081s0012, Kalax.0005s0205, Kalax.0499s0024, Kalax.0275s0022,
Kalax.0563s0006, Kalax.0210s0059, Kalax.0100s0014, Kalax.0107s0025, Kalax.0847s0018, Kalax.0868s0023, Kalax.0355s0015, Kalax.0301s0035, Kalax.0130s0045, Kalax.0138s0070, Kalax.0273s0042, Kalax.0243s0006, Kalax.0589s0008, Kalax.0022s0111, Kalax.0076s0062, Kalax.0185s0050, Kalax.0452s0009, Kalax.0292s0008, Kalax.0316s0002, Kalax.0014s0059, Kalax.0329s0045, Kalax.1566s0002, Kalax.0203s0016, Kalax.0332s0019, Kalax.0045s0131,
Kalax.0095s0063, Kalax.0205s0086, Kalax.0010s0195, Kalax.0146s0019, Kalax.0154s0015, Kalax.0631s0008, Kalax.0547s0019, Kalax.0822s0012, Kalax.0331s0020, Kalax.0460s0021, Kalax.0395s0037, Kalax.0623s0004, Kalax.0180s0052, Kalax.0334s0026, Kalax.0005s0191, Kalax.0075s0077, Kalax.0329s0051, Kalax.0026s0146, Kalax.0057s0157, Kalax.0461s0001, Kalax.0128s0075, Kalax.0563s0003, Kalax.0296s0038, Kalax.0011s0193, Kalax.0205s0007,
Kalax.1024s0003, Kalax.0681s0015, Kalax.0616s0024, Kalax.0156s0037, Kalax.0096s0006, Kalax.0820s0010, Kalax.1322s0003, Kalax.0146s0084, Kalax.0295s0009, Kalax.0141s0009, Kalax.0419s0008, Kalax.0757s0008, Kalax.0518s0014, Kalax.0176s0024, Kalax.0186s0024, Kalax.0136s0088, Kalax.0009s0053, Kalax.0029s0028, Kalax.0096s0018, Kalax.0042s0057, Kalax.0137s0082, Kalax.0186s0027, Kalax.0017s0086, Kalax.0011s0183, Kalax.0497s0006,
Kalax.0192s0050, Kalax.0828s0017, Kalax.1006s0003, Kalax.0004s0077, Kalax.0037s0074, Kalax.0089s0029, Kalax.0132s0058, Kalax.1126s0002, Kalax.0375s0020, Kalax.0115s0051, Kalax.0034s0158, Kalax.0082s0101, Kalax.0196s0098, Kalax.0155s0038, Kalax.0008s0194, Kalax.0201s0040, Kalax.0756s0009, Kalax.0136s0017, Kalax.1404s0007, Kalax.1059s0002, Kalax.0437s0046, Kalax.0140s0053, Kalax.0028s0182, Kalax.0023s0109, Kalax.0119s0008,
Kalax.0001s0229, Kalax.0092s0082, Kalax.0534s0005, Kalax.0109s0027, Kalax.1391s0004, Kalax.0865s0009, Kalax.0236s0024, Kalax.0133s0025, Kalax.0792s0009, Kalax.0239s0039, Kalax.2075s0001, Kalax.0055s0034, Kalax.0202s0019, Kalax.0323s0019, Kalax.0034s0143, Kalax.0142s0046, Kalax.0046s0086, Kalax.0817s0011, Kalax.0053s0072, Kalax.1580s0001, Kalax.0598s0011, Kalax.0033s0025, Kalax.0021s0076, Kalax.0377s0051, Kalax.0731s0009,
Kalax.0364s0023, Kalax.0564s0001, Kalax.0087s0013, Kalax.0178s0017, Kalax.0315s0034, Kalax.0037s0103, Kalax.0124s0042, Kalax.1179s0006, Kalax.0072s0099, Kalax.0190s0054, Kalax.0529s0017, Kalax.0332s0009, Kalax.0091s0004, Kalax.0257s0013, Kalax.0526s0018, Kalax.0362s0013, Kalax.0113s0043, Kalax.0058s0090, Kalax.0580s0019, Kalax.0061s0006, Kalax.1137s0004, Kalax.0063s0124, Kalax.0107s0026, Kalax.0042s0081, Kalax.0134s0059,
Kalax.0042s0138, Kalax.0390s0024, Kalax.0056s0080, Kalax.0205s0054, Kalax.0764s0022, Kalax.0151s0046, Kalax.0029s0083, Kalax.0076s0041, Kalax.0559s0024, Kalax.1461s0005, Kalax.1149s0004, Kalax.0792s0001, Kalax.0222s0051, Kalax.0059s0078, Kalax.0181s0071, Kalax.1099s0011, Kalax.0042s0002, Kalax.0006s0062, Kalax.0336s0031, Kalax.0022s0160, Kalax.1204s0007, Kalax.0273s0049, Kalax.0054s0054, Kalax.0545s0002, Kalax.0011s0028,
Kalax.0277s0065, Kalax.0810s0020, Kalax.0336s0024, Kalax.1025s0009, Kalax.0204s0047, Kalax.0418s0032, Kalax.0135s0033, Kalax.0168s0074, Kalax.0053s0041, Kalax.0341s0053, Kalax.0550s0020, Kalax.0039s0069, Kalax.0027s0016, Kalax.0445s0041, Kalax.0146s0070, Kalax.0283s0007, Kalax.1176s0010, Kalax.0248s0027, Kalax.0218s0008, Kalax.0379s0018, Kalax.0024s0149, Kalax.0101s0030, Kalax.0114s0101, Kalax.1045s0007, Kalax.0100s0036,
Kalax.0053s0134, Kalax.0409s0036, Kalax.0310s0014, Kalax.0945s0014, Kalax.0509s0014, Kalax.0193s0056, Kalax.0036s0009, Kalax.0347s0015, Kalax.0606s0014, Kalax.0049s0130, Kalax.0002s0128, Kalax.0184s0014, Kalax.0072s0076, Kalax.0700s0006, Kalax.0063s0092, Kalax.0172s0069, Kalax.0053s0083, Kalax.0575s0020, Kalax.0046s0021, Kalax.0032s0062, Kalax.0140s0063, Kalax.0797s0005, Kalax.0868s0005, Kalax.0040s0078, Kalax.1127s0009,
Kalax.0165s0057, Kalax.0109s0070, Kalax.0109s0029, Kalax.0056s0106, Kalax.0434s0023, Kalax.1038s0002, Kalax.0258s0001, Kalax.0028s0057, Kalax.0396s0049, Kalax.0522s0009, Kalax.0158s0075, Kalax.0331s0014, Kalax.0016s0001, Kalax.1296s0002, Kalax.0711s0023, Kalax.0421s0026, Kalax.0492s0003, Kalax.0775s0015, Kalax.0423s0031, Kalax.1232s0001, Kalax.0146s0017, Kalax.0181s0028, Kalax.0414s0006, Kalax.0007s0146, Kalax.2824s0001,
Kalax.0057s0107, Kalax.0284s0045, Kalax.0270s0028, Kalax.0622s0002, Kalax.0027s0127, Kalax.0954s0004, Kalax.0047s0036, Kalax.0048s0044, Kalax.0020s0184, Kalax.0025s0041, Kalax.0073s0014, Kalax.0535s0013, Kalax.0028s0089, Kalax.1108s0003, Kalax.0040s0035, Kalax.0020s0030, Kalax.0822s0014, Kalax.0058s0033, Kalax.0792s0003, Kalax.0740s0010, Kalax.0036s0136, Kalax.0655s0001, Kalax.1361s0002, Kalax.1458s0001, Kalax.0010s0272,
Kalax.1421s0004, Kalax.0038s0005, Kalax.0065s0055, Kalax.0008s0092, Kalax.0067s0044, Kalax.0038s0128, Kalax.0199s0015, Kalax.0364s0024, Kalax.0022s0163, Kalax.0018s0179, Kalax.0221s0021, Kalax.0267s0029, Kalax.0847s0003, Kalax.0034s0065, Kalax.0189s0008, Kalax.0268s0035, Kalax.0102s0077, Kalax.0122s0054, Kalax.0218s0063, Kalax.0198s0013, Kalax.0855s0008, Kalax.0126s0056, Kalax.0255s0013, Kalax.0109s0014, Kalax.0757s0013,
Kalax.1182s0007, Kalax.0379s0014, Kalax.0173s0056, Kalax.0001s0180, Kalax.0100s0081, Kalax.0767s0006, Kalax.0132s0047, Kalax.0179s0020, Kalax.0152s0027, Kalax.0119s0059, Kalax.0854s0013, Kalax.0669s0006, Kalax.0353s0021, Kalax.0015s0156, Kalax.0010s0261, Kalax.0058s0047, Kalax.0931s0001, Kalax.0003s0198, Kalax.0952s0005, Kalax.0427s0022, Kalax.0441s0031, Kalax.0006s0140, Kalax.0316s0018, Kalax.0640s0002, Kalax.0054s0029,
Kalax.0237s0011, Kalax.0506s0007, Kalax.0832s0008, Kalax.0193s0014, Kalax.0328s0015, Kalax.0578s0017, Kalax.0193s0050, Kalax.0573s0019, Kalax.0800s0003, Kalax.0010s0152, Kalax.0072s0056, Kalax.0924s0003, Kalax.0038s0002, Kalax.0013s0018, Kalax.0151s0019, Kalax.0373s0009, Kalax.0352s0058, Kalax.0770s0004, Kalax.1399s0007, Kalax.0152s0093, Kalax.0299s0013, Kalax.0250s0011, Kalax.0190s0042, Kalax.1045s0006, Kalax.0258s0012,
Kalax.1772s0001, Kalax.0668s0007, Kalax.0085s0098, Kalax.0135s0053, Kalax.0116s0067, Kalax.0230s0017, Kalax.0246s0017, Kalax.1307s0001, Kalax.0216s0002, Kalax.0218s0023, Kalax.0224s0005, Kalax.0407s0030, Kalax.0064s0064, Kalax.0085s0045, Kalax.0091s0061, Kalax.1147s0007, Kalax.0289s0046, Kalax.0237s0004, Kalax.0025s0020, Kalax.0325s0015, Kalax.0874s0011, Kalax.0178s0046, Kalax.0298s0052, Kalax.0131s0001, Kalax.0008s0215,
Kalax.0646s0003, Kalax.0420s0012, Kalax.0029s0164, Kalax.0141s0071, Kalax.0009s0261, Kalax.0049s0101, Kalax.0155s0039, Kalax.0019s0121, Kalax.1068s0012, Kalax.0042s0051, Kalax.0295s0025, Kalax.0022s0006, Kalax.0065s0050, Kalax.0024s0080, Kalax.0177s0049, Kalax.0017s0026, Kalax.0778s0010, Kalax.0344s0008, Kalax.0857s0008, Kalax.0036s0023, Kalax.0218s0073, Kalax.0677s0003, Kalax.0201s0064, Kalax.0240s0009, Kalax.0022s0130,
Kalax.0013s0111, Kalax.2100s0001, Kalax.0707s0002, Kalax.0112s0025, Kalax.0558s0017, Kalax.0146s0001, Kalax.0016s0232, Kalax.0357s0024, Kalax.0204s0038, Kalax.0325s0001, Kalax.0020s0004, Kalax.0732s0003, Kalax.0287s0047, Kalax.0234s0015, Kalax.0300s0041, Kalax.0030s0141, Kalax.0170s0058, Kalax.0009s0041, Kalax.1123s0008, Kalax.0737s0007, Kalax.1308s0004, Kalax.0100s0040, Kalax.0015s0190, Kalax.0466s0003, Kalax.0291s0016,
Kalax.0089s0095, Kalax.0506s0021, Kalax.0439s0008, Kalax.0165s0020, Kalax.0221s0022, Kalax.0288s0025, Kalax.0409s0005, Kalax.0238s0064, Kalax.0011s0199, Kalax.0248s0058, Kalax.0071s0051, Kalax.0275s0034, Kalax.0120s0042, Kalax.0009s0126, Kalax.0165s0048, Kalax.0211s0054, Kalax.0162s0004, Kalax.0749s0010, Kalax.0965s0003, Kalax.0643s0006, Kalax.1414s0002, Kalax.0905s0017, Kalax.0020s0149, Kalax.0395s0014, Kalax.0047s0107,
Kalax.0089s0056, Kalax.0670s0020, Kalax.0409s0037, Kalax.2454s0001, Kalax.0249s0045, Kalax.0012s0172, Kalax.0037s0031, Kalax.0241s0003, Kalax.0666s0005, Kalax.0391s0028, Kalax.0054s0046, Kalax.0335s0031, Kalax.0446s0013, Kalax.0333s0054, Kalax.0038s0004, Kalax.0155s0058, Kalax.0420s0018, Kalax.0058s0013, Kalax.0017s0170, Kalax.0441s0001, Kalax.1074s0009, Kalax.0006s0238, Kalax.0030s0038, Kalax.0016s0183, Kalax.1091s0010,
Kalax.0908s0003, Kalax.1556s0002, Kalax.0636s0009, Kalax.0407s0036, Kalax.0598s0019, Kalax.0959s0001, Kalax.1098s0001, Kalax.1413s0005, Kalax.0206s0028, Kalax.0036s0031, Kalax.0253s0054, Kalax.0451s0029, Kalax.0069s0050, Kalax.0457s0024, Kalax.0182s0028, Kalax.1018s0003, Kalax.0505s0008, Kalax.1772s0002, Kalax.1291s0003, Kalax.0031s0116, Kalax.0052s0066, Kalax.0067s0062, Kalax.1026s0004, Kalax.0005s0053, Kalax.0329s0027,
Kalax.0217s0041, Kalax.0809s0005, Kalax.0034s0035, Kalax.0113s0017, Kalax.1030s0005, Kalax.0110s0057, Kalax.0297s0017, Kalax.0171s0036, Kalax.0998s0010, Kalax.0336s0022, Kalax.0464s0034, Kalax.1081s0017, Kalax.0047s0062, Kalax.0182s0004, Kalax.0057s0036, Kalax.0161s0010, Kalax.0018s0110, Kalax.1300s0004, Kalax.0016s0070, Kalax.1809s0001, Kalax.0156s0003, Kalax.0971s0001, Kalax.0428s0016, Kalax.0748s0014, Kalax.0224s0003,
Kalax.0067s0036, Kalax.0057s0074, Kalax.0049s0026, Kalax.0445s0035, Kalax.0216s0003, Kalax.0008s0107, Kalax.0791s0014, Kalax.0388s0028, Kalax.0046s0042, Kalax.0034s0129, Kalax.0081s0095, Kalax.0185s0030, Kalax.0835s0004, Kalax.0125s0060, Kalax.0170s0064, Kalax.0053s0040, Kalax.0931s0002, Kalax.0062s0019, Kalax.0042s0162, Kalax.0986s0007, Kalax.0329s0009, Kalax.0004s0267, Kalax.0154s0003, Kalax.0017s0164, Kalax.0002s0257,
Kalax.0190s0021, Kalax.0130s0057, Kalax.0465s0019, Kalax.0890s0003, Kalax.0696s0026, Kalax.0560s0004, Kalax.1116s0013, Kalax.0302s0025, Kalax.0077s0030, Kalax.0032s0033, Kalax.0476s0016, Kalax.1108s0009, Kalax.0087s0056, Kalax.0596s0013, Kalax.0056s0028, Kalax.1360s0002, Kalax.0199s0040, Kalax.0139s0043, Kalax.0162s0038, Kalax.0347s0035, Kalax.0573s0025, Kalax.0660s0005, Kalax.0137s0084, Kalax.0556s0004, Kalax.0025s0141,
Kalax.0894s0008, Kalax.1297s0003, Kalax.1095s0005, Kalax.0224s0012, Kalax.0277s0059, Kalax.0061s0056, Kalax.1013s0005, Kalax.0042s0050, Kalax.0930s0010, Kalax.0290s0012, Kalax.0383s0018, Kalax.0308s0007, Kalax.0773s0031, Kalax.0075s0074, Kalax.0044s0025, Kalax.0009s0192, Kalax.0211s0023, Kalax.1449s0002, Kalax.0833s0020, Kalax.1705s0001, Kalax.0729s0018, Kalax.0293s0018, Kalax.0147s0073, Kalax.0327s0049, Kalax.0111s0045,
Kalax.0324s0021, Kalax.0821s0001, Kalax.0222s0032, Kalax.0013s0256, Kalax.0973s0011, Kalax.0230s0037, Kalax.0114s0012, Kalax.0049s0135, Kalax.0061s0093, Kalax.0332s0001, Kalax.0006s0047, Kalax.0875s0001, Kalax.0002s0227, Kalax.1092s0002, Kalax.0210s0037, Kalax.0577s0019, Kalax.0973s0010, Kalax.0002s0042, Kalax.0217s0008, Kalax.0085s0090, Kalax.0552s0018, Kalax.0125s0012, Kalax.0166s0072, Kalax.0064s0107, Kalax.0102s0013,
Kalax.1362s0003, Kalax.0218s0011, Kalax.1208s0002, Kalax.0254s0032, Kalax.0213s0015, Kalax.0869s0001, Kalax.0164s0052, Kalax.0377s0033, Kalax.0545s0020, Kalax.0377s0031, Kalax.0801s0008, Kalax.0699s0002, Kalax.0873s0013, Kalax.0390s0013, Kalax.0030s0126, Kalax.0385s0042, Kalax.0028s0205, Kalax.1197s0005, Kalax.0809s0009, Kalax.0250s0003, Kalax.0487s0034, Kalax.0703s0016, Kalax.0433s0018, Kalax.0438s0034, Kalax.0270s0015,
Kalax.0067s0058, Kalax.1403s0003, Kalax.0196s0100, Kalax.1526s0005, Kalax.0516s0026, Kalax.0514s0037, Kalax.1399s0002, Kalax.0060s0109, Kalax.0028s0008, Kalax.0724s0001, Kalax.0199s0053, Kalax.0089s0073, Kalax.0002s0069, Kalax.0005s0173, Kalax.0003s0088, Kalax.0026s0154, Kalax.0543s0026, Kalax.0138s0017, Kalax.0204s0021, Kalax.0163s0033, Kalax.0191s0046, Kalax.0042s0154, Kalax.0209s0046, Kalax.0709s0023, Kalax.0892s0007,
Kalax.0320s0006, Kalax.0436s0003, Kalax.0116s0037, Kalax.0334s0046, Kalax.0203s0045, Kalax.0213s0019, Kalax.0093s0031, Kalax.0034s0022, Kalax.0018s0149, Kalax.0818s0001, Kalax.0414s0012, Kalax.0511s0007, Kalax.0204s0024, Kalax.0055s0140, Kalax.0741s0004, Kalax.0117s0008, Kalax.0067s0131, Kalax.0149s0024, Kalax.0026s0114, Kalax.0001s0046, Kalax.0013s0076, Kalax.0656s0002, Kalax.0227s0027, Kalax.0847s0005, Kalax.0002s0203,
Kalax.0010s0043, Kalax.0149s0012, Kalax.0258s0045, Kalax.0177s0009, Kalax.0363s0001, Kalax.0029s0118, Kalax.0070s0019, Kalax.0270s0029, Kalax.0089s0086, Kalax.0004s0023, Kalax.0307s0002, Kalax.0053s0009, Kalax.0338s0027, Kalax.0088s0064, Kalax.0580s0014, Kalax.0005s0260, Kalax.0010s0171, Kalax.1176s0008, Kalax.0311s0005, Kalax.0210s0023, Kalax.0166s0052, Kalax.0030s0105, Kalax.0006s0057, Kalax.0101s0046, Kalax.0027s0034,
Kalax.0247s0048, Kalax.0021s0146, Kalax.0036s0067, Kalax.0076s0006, Kalax.0578s0010, Kalax.0240s0020, Kalax.0440s0021, Kalax.0653s0008, Kalax.0877s0002, Kalax.0230s0048, Kalax.0172s0003, Kalax.0898s0012, Kalax.1750s0001, Kalax.0509s0005, Kalax.0568s0002, Kalax.0047s0009, Kalax.0534s0011, Kalax.0136s0002, Kalax.0241s0037, Kalax.0355s0026, Kalax.1479s0005, Kalax.0055s0043, Kalax.1080s0004, Kalax.0115s0058, Kalax.0442s0014,
Kalax.0141s0015, Kalax.0004s0067, Kalax.0555s0022, Kalax.0351s0030, Kalax.0206s0027, Kalax.0067s0108, Kalax.0085s0024, Kalax.0039s0172, Kalax.0737s0008, Kalax.0388s0008, Kalax.0056s0127, Kalax.0057s0104, Kalax.1715s0002, Kalax.0418s0008, Kalax.0347s0039, Kalax.0726s0025, Kalax.0019s0025, Kalax.0164s0005, Kalax.0164s0034, Kalax.0636s0018, Kalax.0616s0006, Kalax.0027s0122, Kalax.0130s0075, Kalax.0216s0041, Kalax.0086s0104,
Kalax.1072s0012, Kalax.0334s0014, Kalax.0562s0007, Kalax.1031s0001, Kalax.0044s0143, Kalax.0064s0082, Kalax.0329s0005, Kalax.0014s0141, Kalax.0279s0022, Kalax.0516s0006, Kalax.0027s0035, Kalax.0695s0005, Kalax.0494s0016, Kalax.0055s0064, Kalax.0650s0004, Kalax.0084s0041, Kalax.0962s0006, Kalax.0056s0090, Kalax.0813s0010, Kalax.0294s0009, Kalax.0013s0132, Kalax.0241s0070, Kalax.1163s0001, Kalax.1114s0004, Kalax.0133s0017,
Kalax.0651s0012, Kalax.0023s0072, Kalax.1553s0001, Kalax.1193s0006, Kalax.0119s0014, Kalax.0754s0014, Kalax.0055s0055, Kalax.0847s0016, Kalax.0329s0022, Kalax.0251s0036, Kalax.0726s0016, Kalax.0931s0008, Kalax.0013s0240, Kalax.0252s0003, Kalax.0239s0068, Kalax.0055s0051, Kalax.0943s0012, Kalax.0703s0009, Kalax.0029s0087, Kalax.0050s0096, Kalax.0808s0005, Kalax.0013s0159, Kalax.0234s0059, Kalax.0103s0029, Kalax.0026s0192,
Kalax.0126s0032, Kalax.0177s0080, Kalax.0154s0002, Kalax.0311s0042, Kalax.0041s0016, Kalax.0129s0006, Kalax.0828s0022, Kalax.0003s0027, Kalax.0013s0191, Kalax.0038s0012, Kalax.0771s0012, Kalax.0006s0269, Kalax.0070s0031, Kalax.0135s0035, Kalax.0067s0052, Kalax.0502s0030, Kalax.0277s0030, Kalax.0930s0007, Kalax.0007s0225, Kalax.0846s0013, Kalax.0980s0002, Kalax.0105s0073, Kalax.0785s0023, Kalax.0067s0013, Kalax.0364s0038,
Kalax.0045s0011, Kalax.0024s0160, Kalax.0747s0026, Kalax.0200s0013, Kalax.1382s0002, Kalax.0468s0035, Kalax.0133s0044, Kalax.0287s0041, Kalax.0509s0007, Kalax.0213s0009, Kalax.0293s0017, Kalax.0735s0008, Kalax.0039s0072, Kalax.0360s0009, Kalax.1389s0004, Kalax.0015s0175, Kalax.0890s0007, Kalax.0776s0009, Kalax.0366s0034, Kalax.1750s0002, Kalax.0856s0001, Kalax.1627s0004, Kalax.0139s0080, Kalax.0916s0009, Kalax.0231s0047,
Kalax.0179s0001, Kalax.0033s0098, Kalax.0053s0052, Kalax.0063s0033, Kalax.0811s0015, Kalax.1697s0001, Kalax.0017s0182, Kalax.0369s0032, Kalax.1864s0001, Kalax.0004s0213, Kalax.1296s0001, Kalax.0875s0008, Kalax.0831s0006, Kalax.0072s0058, Kalax.0375s0011, Kalax.0725s0001, Kalax.0087s0008, Kalax.0669s0013, Kalax.0847s0019, Kalax.0023s0093, Kalax.0009s0252, Kalax.0560s0012, Kalax.0069s0060, Kalax.0566s0001, Kalax.0193s0060,
Kalax.0220s0002, Kalax.0206s0072, Kalax.0026s0187, Kalax.0065s0112, Kalax.0540s0017, Kalax.0183s0029, Kalax.0490s0032, Kalax.0044s0139, Kalax.0007s0132, Kalax.0122s0004, Kalax.0124s0026, Kalax.0669s0030, Kalax.0009s0140, Kalax.0049s0094, Kalax.0588s0009, Kalax.0972s0008, Kalax.0004s0169, Kalax.0017s0043, Kalax.0033s0023, Kalax.0105s0058, Kalax.0452s0001, Kalax.0177s0027, Kalax.0304s0032, Kalax.0012s0085, Kalax.0009s0233,
Kalax.1174s0006, Kalax.0164s0064, Kalax.0387s0039, Kalax.0130s0089, Kalax.0365s0034, Kalax.0718s0014, Kalax.0238s0057, Kalax.0077s0056, Kalax.0014s0052, Kalax.0329s0017, Kalax.0854s0005, Kalax.0121s0044, Kalax.0361s0013, Kalax.0062s0025, Kalax.0402s0015, Kalax.1527s0001, Kalax.0250s0044, Kalax.0360s0025, Kalax.0445s0048, Kalax.0184s0039, Kalax.0561s0016, Kalax.0235s0008, Kalax.0020s0051, Kalax.0016s0067, Kalax.1670s0005,
Kalax.0008s0116, Kalax.0178s0047, Kalax.1021s0005, Kalax.0026s0200, Kalax.0064s0057, Kalax.0097s0084, Kalax.1868s0002, Kalax.0325s0027, Kalax.0004s0278, Kalax.0047s0040, Kalax.0387s0049, Kalax.0003s0267, Kalax.0001s0251, Kalax.0064s0071, Kalax.0509s0019, Kalax.0047s0123, Kalax.1520s0001, Kalax.0646s0017, Kalax.0109s0063, Kalax.0205s0035, Kalax.0740s0014, Kalax.0983s0008, Kalax.0009s0111, Kalax.0001s0151, Kalax.0031s0040,
Kalax.0638s0020, Kalax.0028s0179, Kalax.0467s0019, Kalax.1021s0002, Kalax.0204s0005, Kalax.0004s0176, Kalax.0203s0004, Kalax.2070s0001, Kalax.1434s0003, Kalax.0093s0073, Kalax.0253s0026, Kalax.0085s0026, Kalax.0824s0003, Kalax.0006s0027, Kalax.1100s0003, Kalax.0088s0088, Kalax.0397s0006, Kalax.0644s0010, Kalax.0204s0086, Kalax.0091s0106, Kalax.0027s0125, Kalax.1099s0005, Kalax.0259s0029, Kalax.0115s0036, Kalax.0221s0034,
Kalax.0131s0023, Kalax.0313s0029, Kalax.0605s0011, Kalax.1424s0005, Kalax.0056s0054, Kalax.0606s0007, Kalax.0014s0009, Kalax.1152s0002, Kalax.1576s0003, Kalax.0072s0011, Kalax.0039s0040, Kalax.0025s0019, Kalax.0062s0103, Kalax.0002s0050, Kalax.0005s0021, Kalax.0463s0014, Kalax.0060s0100, Kalax.0421s0046, Kalax.0841s0001, Kalax.0596s0015, Kalax.0141s0006, Kalax.0204s0072, Kalax.1459s0001, Kalax.0018s0153, Kalax.0793s0005,
Kalax.1167s0005, Kalax.0152s0071, Kalax.0299s0026, Kalax.0048s0008, Kalax.0109s0045, Kalax.0019s0167, Kalax.0166s0044, Kalax.2676s0001, Kalax.0285s0009, Kalax.0156s0008, Kalax.0415s0015, Kalax.0036s0022, Kalax.0287s0034, Kalax.0096s0076, Kalax.0072s0083, Kalax.0004s0024, Kalax.1330s0001, Kalax.0034s0164, Kalax.0397s0021, Kalax.0466s0009, Kalax.0586s0012, Kalax.0014s0094, Kalax.0329s0011, Kalax.0756s0008, Kalax.0115s0016,
Kalax.0135s0002, Kalax.0567s0014, Kalax.0356s0002, Kalax.0038s0104, Kalax.0002s0150, Kalax.0041s0138, Kalax.0046s0023, Kalax.0061s0048, Kalax.0144s0037, Kalax.0232s0052, Kalax.0670s0019, Kalax.0626s0017, Kalax.0092s0003, Kalax.0449s0024, Kalax.0055s0018, Kalax.0551s0015, Kalax.0233s0040, Kalax.0097s0069, Kalax.0689s0011, Kalax.0218s0040, Kalax.0097s0038, Kalax.0141s0039, Kalax.0030s0147, Kalax.0185s0037, Kalax.0057s0124,
Kalax.0382s0021, Kalax.0012s0243, Kalax.0033s0086, Kalax.0007s0046, Kalax.0018s0054, Kalax.0665s0006, Kalax.0031s0063, Kalax.0274s0023, Kalax.0218s0012, Kalax.1095s0009, Kalax.0653s0013, Kalax.0002s0025, Kalax.0677s0022, Kalax.0375s0039, Kalax.0805s0020, Kalax.0500s0006, Kalax.0487s0003, Kalax.0110s0033, Kalax.1033s0003, Kalax.0186s0002, Kalax.1071s0002, Kalax.0053s0077, Kalax.0061s0156, Kalax.0398s0011, Kalax.0449s0007,
Kalax.0016s0150, Kalax.0260s0002, Kalax.0001s0090, Kalax.0714s0003, Kalax.0857s0004, Kalax.0204s0073, Kalax.0080s0004, Kalax.0568s0017, Kalax.0292s0001, Kalax.0005s0222, Kalax.0118s0057, Kalax.0027s0160, Kalax.0385s0006, Kalax.0596s0014, Kalax.0833s0006, Kalax.1147s0013, Kalax.0456s0001, Kalax.0037s0049, Kalax.0163s0010, Kalax.0008s0108, Kalax.0002s0231, Kalax.0251s0030, Kalax.0410s0023, Kalax.0287s0022, Kalax.0515s0025,
Kalax.0152s0011, Kalax.1061s0003, Kalax.0445s0002, Kalax.0025s0122, Kalax.0242s0009, Kalax.0093s0080, Kalax.0034s0180, Kalax.0473s0022, Kalax.0140s0026, Kalax.0676s0009, Kalax.0430s0003, Kalax.0192s0037, Kalax.0126s0072, Kalax.0016s0177, Kalax.0174s0035, Kalax.0373s0017, Kalax.0838s0003, Kalax.0764s0013, Kalax.0354s0009, Kalax.0968s0010, Kalax.0178s0077, Kalax.0032s0073, Kalax.0513s0006, Kalax.0703s0017, Kalax.1134s0005,
Kalax.0076s0079, Kalax.0279s0004, Kalax.0092s0049, Kalax.0541s0039, Kalax.0035s0137, Kalax.0792s0008, Kalax.0070s0060, Kalax.0278s0047, Kalax.1423s0007, Kalax.0171s0004, Kalax.0913s0009, Kalax.0038s0120, Kalax.0024s0096, Kalax.0336s0025, Kalax.0161s0032, Kalax.0007s0072, Kalax.0065s0054, Kalax.0178s0083, Kalax.0020s0120, Kalax.0080s0015, Kalax.1162s0001, Kalax.0032s0162, Kalax.0113s0011, Kalax.0249s0008, Kalax.0110s0018,
Kalax.0298s0036, Kalax.0699s0012, Kalax.0177s0070, Kalax.0050s0103, Kalax.1496s0003, Kalax.0033s0112, Kalax.0008s0206, Kalax.0053s0148, Kalax.1200s0011, Kalax.0153s0004, Kalax.0760s0015, Kalax.0518s0009, Kalax.0012s0110, Kalax.0018s0101, Kalax.0808s0007, Kalax.0052s0078, Kalax.0323s0010, Kalax.1434s0010, Kalax.0273s0054, Kalax.0238s0020, Kalax.1525s0005, Kalax.0186s0025, Kalax.0206s0063, Kalax.0008s0127, Kalax.0415s0013,
Kalax.0023s0043, Kalax.0258s0044, Kalax.0862s0012, Kalax.0858s0005, Kalax.0022s0146, Kalax.0262s0015, Kalax.1604s0001, Kalax.0056s0077, Kalax.1173s0001, Kalax.0075s0073, Kalax.0150s0074, Kalax.0229s0008, Kalax.0011s0030, Kalax.0273s0020, Kalax.0677s0018, Kalax.0142s0028, Kalax.0608s0020, Kalax.0092s0047, Kalax.0484s0022, Kalax.0162s0089, Kalax.0010s0148, Kalax.0590s0008, Kalax.0151s0051, Kalax.0104s0082, Kalax.0520s0008,
Kalax.0280s0024, Kalax.0051s0057, Kalax.0103s0077, Kalax.0032s0120, Kalax.0164s0101, Kalax.0333s0037, Kalax.0191s0037, Kalax.1151s0006, Kalax.0754s0013, Kalax.0137s0007, Kalax.0274s0032, Kalax.0283s0046, Kalax.0036s0132, Kalax.0342s0026, Kalax.0005s0074, Kalax.0227s0050, Kalax.0783s0016, Kalax.0177s0005, Kalax.0423s0021, Kalax.0039s0133, Kalax.0901s0014, Kalax.0246s0016, Kalax.0874s0006, Kalax.0183s0049, Kalax.0447s0021,
Kalax.0154s0042, Kalax.0259s0007, Kalax.0043s0130, Kalax.0047s0054, Kalax.0018s0176, Kalax.1289s0002, Kalax.0078s0079, Kalax.0407s0008, Kalax.0013s0156, Kalax.0008s0192, Kalax.0515s0022, Kalax.0196s0013, Kalax.0750s0006, Kalax.0206s0026, Kalax.0077s0070, Kalax.0862s0006, Kalax.0719s0004, Kalax.1584s0001, Kalax.0015s0009, Kalax.0213s0053, Kalax.0090s0053, Kalax.0027s0002, Kalax.0199s0041, Kalax.0051s0089, Kalax.0048s0104,
Kalax.0152s0070, Kalax.0112s0029, Kalax.0229s0020, Kalax.0179s0036, Kalax.0128s0074, Kalax.0254s0028, Kalax.0014s0010, Kalax.0001s0150, Kalax.0263s0008, Kalax.0026s0023, Kalax.0021s0109, Kalax.0015s0195, Kalax.0602s0022, Kalax.0530s0012, Kalax.0665s0017, Kalax.0006s0213, Kalax.0974s0004, Kalax.0377s0039, Kalax.0327s0001, Kalax.0361s0032, Kalax.0073s0055, Kalax.0710s0001, Kalax.0743s0002, Kalax.0307s0039, Kalax.0289s0044,
Kalax.0421s0034, Kalax.0031s0015, Kalax.0014s0038, Kalax.0360s0005, Kalax.0142s0033, Kalax.0213s0049, Kalax.0623s0014, Kalax.0886s0008, Kalax.0499s0014, Kalax.0369s0041, Kalax.0065s0028, Kalax.1612s0001, Kalax.0109s0030, Kalax.0101s0045, Kalax.0677s0021, Kalax.0425s0035, Kalax.0803s0010, Kalax.1193s0007, Kalax.0250s0012, Kalax.0198s0039, Kalax.0278s0033, Kalax.0218s0035, Kalax.0278s0043, Kalax.1015s0004, Kalax.0246s0020,
Kalax.0467s0012, Kalax.0140s0043, Kalax.0018s0112, Kalax.0204s0053, Kalax.0527s0018, Kalax.0229s0073, Kalax.0136s0097, Kalax.1621s0003, Kalax.0166s0074, Kalax.0432s0014, Kalax.0044s0056, Kalax.0698s0011, Kalax.0541s0016, Kalax.0364s0005, Kalax.0451s0057, Kalax.0060s0074, Kalax.0094s0065, Kalax.0785s0027, Kalax.0013s0190, Kalax.0085s0050, Kalax.0229s0009, Kalax.0941s0002, Kalax.0250s0047, Kalax.1083s0010, Kalax.1105s0002,
Kalax.0057s0163, Kalax.0355s0016, Kalax.0239s0051, Kalax.0856s0015, Kalax.0398s0031, Kalax.0108s0032, Kalax.0793s0029, Kalax.0018s0183, Kalax.0071s0055, Kalax.1193s0004, Kalax.0056s0083, Kalax.0004s0078, Kalax.0516s0027, Kalax.0309s0027, Kalax.1709s0001, Kalax.0419s0003, Kalax.0018s0154, Kalax.0091s0070, Kalax.0825s0009, Kalax.0020s0031, Kalax.0131s0014, Kalax.1205s0002, Kalax.0110s0024, Kalax.0429s0014, Kalax.0055s0003,
Kalax.0320s0012, Kalax.0009s0093, Kalax.0090s0013, Kalax.0388s0017, Kalax.0402s0025, Kalax.0501s0021, Kalax.0234s0040, Kalax.0375s0034, Kalax.0844s0017, Kalax.0252s0012, Kalax.0358s0018, Kalax.0003s0150, Kalax.0733s0015, Kalax.0767s0005, Kalax.0078s0045, Kalax.0039s0095, Kalax.0018s0132, Kalax.0858s0002, Kalax.0089s0099, Kalax.0160s0017, Kalax.0004s0143, Kalax.0058s0068, Kalax.0414s0025, Kalax.1462s0003, Kalax.0573s0002,
Kalax.0310s0020, Kalax.0038s0103, Kalax.0098s0004, Kalax.0100s0061, Kalax.0057s0045, Kalax.0116s0053, Kalax.0471s0014, Kalax.0007s0147, Kalax.0132s0093, Kalax.0135s0072, Kalax.0426s0014, Kalax.0221s0027, Kalax.0012s0013, Kalax.0328s0048, Kalax.0085s0069, Kalax.0124s0063, Kalax.0121s0017, Kalax.0298s0038, Kalax.0292s0019, Kalax.0233s0008, Kalax.1553s0002, Kalax.1342s0003, Kalax.0082s0033, Kalax.0042s0035, Kalax.0084s0022,
Kalax.0008s0031, Kalax.0063s0144, Kalax.0459s0016, Kalax.0595s0012, Kalax.0800s0002, Kalax.0646s0026, Kalax.0478s0007, Kalax.0552s0021, Kalax.0045s0032, Kalax.0151s0001, Kalax.0164s0029, Kalax.1214s0002, Kalax.0386s0014, Kalax.0717s0003, Kalax.0003s0023, Kalax.0450s0012, Kalax.0222s0026, Kalax.0237s0033, Kalax.0052s0061, Kalax.0038s0165, Kalax.0267s0015, Kalax.0308s0009, Kalax.0125s0030, Kalax.0734s0005, Kalax.0447s0029,
Kalax.0027s0050, Kalax.0244s0017, Kalax.0053s0037, Kalax.0451s0046, Kalax.0407s0017, Kalax.0008s0062, Kalax.0820s0014, Kalax.0128s0032, Kalax.0647s0014, Kalax.0421s0048, Kalax.0851s0004, Kalax.0083s0042, Kalax.0241s0040, Kalax.0067s0109, Kalax.0392s0023, Kalax.0061s0052, Kalax.1544s0001, Kalax.0126s0073, Kalax.0140s0027, Kalax.0036s0131, Kalax.0548s0011, Kalax.0222s0038, Kalax.1515s0004, Kalax.0633s0014, Kalax.0495s0008,
Kalax.0432s0031, Kalax.0231s0015, Kalax.0477s0011, Kalax.0346s0015, Kalax.0082s0031, Kalax.0100s0050, Kalax.0459s0003, Kalax.0335s0028, Kalax.0627s0005, Kalax.0020s0012, Kalax.0453s0030, Kalax.0175s0002, Kalax.0114s0120, Kalax.1052s0006, Kalax.0634s0009, Kalax.0069s0078, Kalax.0416s0019, Kalax.0297s0026, Kalax.0002s0241, Kalax.0068s0070, Kalax.0610s0018, Kalax.0079s0007, Kalax.0354s0017, Kalax.0093s0019, Kalax.0162s0007,
Kalax.0142s0014, Kalax.0692s0007, Kalax.0309s0026, Kalax.0137s0083, Kalax.0060s0053, Kalax.0271s0032, Kalax.0476s0002, Kalax.0041s0073, Kalax.0691s0014, Kalax.0578s0009, Kalax.0269s0043, Kalax.0787s0011, Kalax.0007s0092, Kalax.0231s0005, Kalax.0603s0015, Kalax.0469s0007, Kalax.0760s0010, Kalax.0297s0047, Kalax.0015s0091, Kalax.0056s0013, Kalax.0051s0032, Kalax.0007s0099, Kalax.0413s0011, Kalax.0610s0006, Kalax.0005s0098,
Kalax.0263s0004, Kalax.0782s0022, Kalax.0239s0049, Kalax.0296s0026, Kalax.0736s0004, Kalax.0632s0007, Kalax.0098s0032, Kalax.0052s0027, Kalax.0045s0084, Kalax.0634s0020, Kalax.0352s0038, Kalax.0804s0014, Kalax.0163s0030, Kalax.0003s0234, Kalax.1499s0004, Kalax.0008s0084, Kalax.1191s0004, Kalax.0218s0059, Kalax.0172s0007, Kalax.0005s0247, Kalax.0008s0042, Kalax.0019s0154, Kalax.0301s0007, Kalax.0082s0040, Kalax.0016s0016,
Kalax.0074s0073, Kalax.0189s0003, Kalax.0110s0082, Kalax.1279s0001, Kalax.0270s0047, Kalax.0025s0022, Kalax.0377s0037, Kalax.1098s0006, Kalax.1510s0001, Kalax.2094s0001, Kalax.0179s0015, Kalax.0152s0006, Kalax.0177s0001, Kalax.0229s0031, Kalax.0196s0006, Kalax.0042s0111, Kalax.0162s0105, Kalax.0221s0031, Kalax.0161s0041, Kalax.0893s0004, Kalax.0752s0004, Kalax.0042s0055, Kalax.0821s0002, Kalax.0707s0001, Kalax.0968s0007

Regulon: Kalax.0013s0168 targets
